Pyridoxal 5'-phosphate biosynthesis in Byssothecium circinans

Class: Cofactor biosynthesis. Proteins placed by automatic annotation (unreviewed entries).

Member: pyridoxal 5'-phosphate synthase (glutamine hydrolyzing) (EC 4.3.3.6). Genes: CC80DRAFT_41460 (A0A6A5TX89)
  aldehydo-D-ribose 5-phosphate + D-glyceraldehyde 3-phosphate + L-glutamine = pyridoxal 5'-phosphate + L-glutamate + phosphate + 3 H2O + H(+) [RHEA:31507]
